Galactose metabolism in Candidatus Gastranaerophilales bacterium HUM 2 / Candidatus Melainabacteria bacterium MEL.A1 (metagenomic species pangenome msp_0819)
Subsystem of Gut microbiome atlas model msp_0819, a genome-scale metabolic model of Candidatus Gastranaerophilales bacterium HUM 2 / Candidatus Melainabacteria bacterium MEL.A1 (metagenomic species pangenome msp_0819). It holds 9 reactions.
The model file names no subsystems; reactions are grouped by the subsystem or pathway that their identifiers have in BiGG, VMH, KEGG or MetaCyc, so a group may be only a fragment of its pathway.

1. UDPglucose 4-epimerase, EC 5.1.3.2
   UDP-glucose <-> UDP-galactose  (cytosol)

2. alpha-D-Glucoside glucohydrolase, EC 3.2.1.20, 3.2.1.26, 3.2.1.48
   H2O + Sucrose -> D-Glucose + D-Fructose  (cytosol)

3. D-Galactonate hydro-lyase, EC 4.2.1.6
   D-Galactonate -> H2O + 2-Dehydro-3-deoxy-D-galactonate  (cytosol)

4. ATP:D-tagatose-6-phosphate 1-phosphotransferase, EC 2.7.1.11, 2.7.1.144, 2.7.1.145, 2.7.1.56
   ATP + D-Tagatose 6-phosphate -> ADP + D-Tagatose 1,6-biphosphate  (cytosol)

5. ITP:D-Tagatose 6-phosphate 1-phosphotransferase, EC 2.7.1.11
   ITP + D-Tagatose 6-phosphate <-> IDP + D-Tagatose 1,6-biphosphate  (cytosol)

6. CTP:D-Tagatose 6-phosphate 1-phosphotransferase, EC 2.7.1.11
   CTP + D-Tagatose 6-phosphate -> CDP + D-Tagatose 1,6-biphosphate  (cytosol)

7. UTP:D-Tagatose 6-phosphate 1-phosphotransferase, EC 2.7.1.11
   UTP + D-Tagatose 6-phosphate -> UDP + D-Tagatose 1,6-biphosphate  (cytosol)

8. Protein-N(pai)-phosphohistidine:N-Acetyl-D-galactosamine, EC 2.7.1.69
   H+ + N-Acetyl-D-chondrosamine + Protein N-pros-phosphohistidine -> N-Acetyl-D-galactosamine 6-phosphate + Protein histidine  (cytosol)

9. Protein-N(pai)-phosphohistidine:D-Galactosamine, EC 2.7.1.69
   H+ + D-Chondrosamine + Protein N-pros-phosphohistidine -> D-Galactosamine 6-phosphate + Protein histidine  (cytosol)